A KEGG organism pathway
Organism: Lutzomyia longipalpis (Eukaryotes > Animals > Insects > Diptera)
Projected from a reference pathway through KEGG orthologs, so not all of it need apply to this organism.
Only part of this genome's gene assignments is listed here.

Reactions
  Thiamin monophosphate => Thiamine. Thiamin monophosphate + H2O <=> Thiamine + Orthophosphate (R02135, EC 3.1.3.1). Catalysed by alkaline phosphatase: 129789648, 129789651, 129789652.
  Thiamine => Thiamin diphosphate. ATP + Thiamine <=> AMP + Thiamin diphosphate (R00619, EC 2.7.6.2). Catalysed by thiamine pyrophosphokinase: 129797047.
  Thiamin diphosphate => Thiamin monophosphate. Thiamin diphosphate + H2O <=> Thiamin monophosphate + Orthophosphate (R00615, EC 3.6.1.15). Catalysed by nucleoside-triphosphatase: 129791984.
  [Enzyme]-cysteine + L-Cysteine => [Enzyme]-S-sulfanylcysteine. [Enzyme]-cysteine + L-Cysteine <=> [Enzyme]-S-sulfanylcysteine + L-Alanine (R07460, EC 2.8.1.7). Catalysed by cysteine desulfurase: Nfs1 (129790265).

Name of this pathway: Thiamine metabolism - Lutzomyia longipalpis
KEGG pathway lll00730
Class: Metabolism > Metabolism of cofactors and vitamins
